MapMan bin: Cytoskeleton organisation > plastid movement > actin filament reorganisation factor (JAC1)
Species: Carica papaya
Database: MapMan bin assignment (PLAZA 5.0)
Identifier: 20.5.6
Parent bin: Cytoskeleton organisation > plastid movement

Genes assigned to this bin (1):
- Cpa.g.sc64.62
